Organism: Trichlorobacter lovleyi IAE, genome GCF_015239775.1 (Thermodesulfobacteriota); 5 of 5 orthologous groups of one pathway present.

- GcvP1, Glycine cleavage system protein P (pyridoxal-binding), N-terminal domain (COG0403; EC 1.4.4.2): FY034_RS11955 (WP_265550832.1, 448 aa)
- GcvP2, Glycine cleavage system protein P (pyridoxal-binding), C-terminal domain (COG1003; EC 1.4.4.2): FY034_RS11950 (WP_265550830.1, 481 aa)
- GcvT, Glycine cleavage system protein T (aminomethyltransferase) (COG0404; EC 2.1.2.10): FY034_RS11970 (WP_265550839.1, 366 aa)
- GcvH, Glycine cleavage system protein H (lipoate-binding) (COG0509): FY034_RS06610 (WP_265554602.1, 129 aa), FY034_RS11960 (WP_265550834.1, 124 aa)
- Lpd, Dihydrolipoyl dehydrogenase (COG1249; EC 1.8.1.4): FY034_RS06675 (WP_265554619.1, 483 aa), FY034_RS09000 (WP_265549748.1, 507 aa)

Pathway or system: Glycine cleavage.
